Organism: Streptomyces mangrovisoli. Proteins placed by automatic annotation (unreviewed entries).

Sub-pathway: acetyl-CoA from acetate
Step 1 of 2: acetate kinase (EC 2.7.2.1). Genes: ackA (WN71_011510, A0A1J4P0F6)
  acetate + ATP = acetyl phosphate + ADP [RHEA:11352]
Step 2 of 2: phosphate acetyltransferase (EC 2.3.1.8). Genes: WN71_011505 (A0A1J4NZB0)
  acetyl-CoA + phosphate = acetyl phosphate + CoA [RHEA:19521]

Pathway: acetyl-CoA biosynthesis (metabolic intermediate biosynthesis) in Streptomyces mangrovisoli.
